Glycolysis in Daphnia barbata

Class: Carbohydrate degradation. Proteins placed by automatic annotation (unreviewed entries).

Sub-pathway: D-glyceraldehyde 3-phosphate from glycerone phosphate
Step 1 of 1: triose-phosphate isomerase (EC 5.3.1.1). Genes: EOG090X0BSC (A0A4Y7M1B4)
  D-glyceraldehyde 3-phosphate = dihydroxyacetone phosphate [RHEA:18585]
